Organism: Colletotrichum tofieldiae. Proteins placed by automatic annotation (unreviewed entries).

Other members. Genes: CT0861_08834 (A0A166PVE3)

Pathway: D-xylose degradation (carbohydrate metabolism) in Colletotrichum tofieldiae.
